Inositol phosphate metabolism in [Faecalitalea] sp. UBA637 (metagenomic species pangenome msp_0160)
Subsystem of Gut microbiome atlas model msp_0160, a genome-scale metabolic model of [Faecalitalea] sp. UBA637 (metagenomic species pangenome msp_0160). It holds 5 reactions.
The model file names no subsystems; reactions are grouped by the subsystem or pathway that their identifiers have in BiGG, VMH, KEGG or MetaCyc, so a group may be only a fragment of its pathway.

- H2O + Inositol 4-phosphate → Phosphate + H+ + L-Inositol in the cytosol. myo-Inositol 4-phosphate phosphahydrolase (EC 3.1.3.25), no gene assigned.
- ATP + 5-Dehydro-2-deoxy-D-gluconate → ADP + DKHP in the cytosol. ATP:5-dehydro-2-deoxy-D-gluconate 6-phosphotransferase (EC 2.7.1.92), no gene assigned.
- H2O + 1-Phosphatidyl-myo-inositol → Inositol 1-phosphate + 1,2-Diacyl-sn-glycerol in the cytosol. 1-Phosphatidyl-D-myo-inositol inositolphosphohydrolase (EC 3.1.4.3, 4.6.1.13), no gene assigned.
- H2O + Inositol 1-phosphate → Phosphate + H+ + L-Inositol in the cytosol. myo-Inositol 1-phosphate phosphahydrolase (EC 3.1.3.25), no gene assigned.
- 5-Deoxy glucuronic acid ⇌ DKH in the cytosol. rxn12146 (EC 5.3.1.-), no gene assigned.